# Starch and sucrose metabolism - Sus scrofa (pig)
KEGG pathway ssc00500
Organism: Sus scrofa (pig) (Eukaryotes > Animals > Mammals > Artiodactyla)
Projected from a reference pathway through KEGG orthologs, so not all of it need apply to this organism.
Class: Metabolism > Carbohydrate metabolism

Glycogen biosynthesis, glucose-1P => glycogen/starch (module M00854, complete in this genome)
(1) D-Glucose 1-phosphate => UDP-glucose. UTP + D-Glucose 1-phosphate <=> Diphosphate + UDP-glucose (R00289, EC 2.7.7.9). Catalysed by UTP--glucose-1-phosphate uridylyltransferase: UGP2 (397040).
(2) UDP-glucose => Amylose. UDP-glucose + Amylose <=> UDP + Amylose (R00292, EC 2.4.1.11). Catalysed by glycogen synthase: GYS2 (100157080), GYS1 (574064); glycogenin: GYG1 (100620160), GYG2 (102163050).
(3) From the substrate of step 1: D-Glucose 1-phosphate => ADP-glucose. Reaction R00948. No gene is listed for this step.
(4) ADP-glucose => Amylose. Reaction R02421. No gene is listed for this step.
(5) Amylose <=> Starch (R02110, EC 2.4.1.18). Catalysed by 1,4-alpha-glucan branching enzyme: GBE1 (100156209).

Glycogen degradation, glycogen => glucose-6P (module M00855, partly present)
(1) Starch => D-Glucose 1-phosphate. Starch + Orthophosphate <=> Amylose + D-Glucose 1-phosphate (R02111, EC 2.4.1.1). Catalysed by glycogen phosphorylase: PYGL (100141306), PYGM (733659), PYGB (100621536).
(2) D-Glucose 1-phosphate <=> D-Glucose 6-phosphate (R08639, EC 5.4.2.2). Catalysed by phosphoglucomutase: PGM1 (397566).

Further reactions
  D-Glucose => D-Glucose 6-phosphate. ATP + D-Glucose <=> ADP + D-Glucose 6-phosphate (R00299, EC 2.7.1.1, 2.7.1.2). Catalysed by hexokinase: HK2 (494561), HK3 (100522855), HKDC1 (100153520), HK1 (100152344); glucokinase: GCK (100514142).
  D-Glucose 6-phosphate => D-Glucose. D-Glucose 6-phosphate + H2O <=> D-Glucose + Orthophosphate (R00303, EC 3.1.3.9). Catalysed by glucose-6-phosphatase: G6PC1 (100134959), G6PC2 (100518871), G6PC3 (100512070).
  alpha,alpha-Trehalose => D-Glucose. alpha,alpha-Trehalose + H2O <=> 2 D-Glucose (R00010, EC 3.2.1.28). Catalysed by alpha,alpha-trehalase: TREH (100623094).
  D-Glucose 6-phosphate <=> D-Fructose 6-phosphate (R00771, EC 5.3.1.9). Catalysed by glucose-6-phosphate isomerase: GPI (397602).
  D-Glucose 1-phosphate => alpha-D-Glucose 1,6-bisphosphate. 3-Phospho-D-glyceroyl phosphate + D-Glucose 1-phosphate <=> 3-Phospho-D-glycerate + alpha-D-Glucose 1,6-bisphosphate (R01660, EC 2.7.1.106). Catalysed by glucose-1,6-bisphosphate synthase: PGM2L1 (100515088).
  Cellobiose => D-Glucose. Cellobiose + H2O <=> 2 D-Glucose (R00306, EC 3.2.1.21). Catalysed by beta-glucosidase: GBA3 (100737183).
  Cellodextrin => Cellobiose + D-Glucose. Cellodextrin + (n-2) H2O <=> (n-2) D-Glucose + Cellobiose (R02887, EC 3.2.1.21). Catalysed by beta-glucosidase: GBA3.
  Starch => D-Glucose. Starch + H2O <=> D-Glucose + Starch (R01790, EC 3.2.1.3). Catalysed by maltase-glucoamylase: MGAM2 (100623494), MGAM (102160115).
  Starch <=> Dextrin + Maltose (R02112, EC 3.2.1.1). Catalysed by alpha-amylase: AMY2 (397397), 100521789, 100153854, 110258046.
  Maltose => D-Glucose. Maltose + H2O <=> 2 D-Glucose (R00028, EC 3.2.1.20). Catalysed by maltase-glucoamylase: MGAM2, MGAM; lysosomal alpha-glucosidase: GAA (100526132); neutral alpha-glucosidase C: GANC (100513637).
  Dextrin => D-Glucose. Dextrin + H2O <=> D-Glucose + Dextrin (R01791, EC 3.2.1.10, 3.2.1.3). Catalysed by sucrase-isomaltase: SI (100623884); maltase-glucoamylase: MGAM2, MGAM.
  Maltodextrin => Maltose. Maltodextrin + H2O <=> Maltose (R11262, EC 3.2.1.1). Catalysed by alpha-amylase: AMY2, 100521789, 100153854, 110258046.
  UDP-glucose => D-Glucose 1-phosphate. UDP-glucose + H2O <=> UMP + D-Glucose 1-phosphate (R00287, EC 3.6.1.9). Catalysed by ectonucleotide pyrophosphatase/phosphodiesterase family member 1/3: ENPP1 (100037271), ENPP3 (100621671).
  Sucrose => D-Glucose + D-Fructose. Sucrose + H2O <=> D-Fructose + D-Glucose (R00801, EC 3.2.1.10, 3.2.1.20, 3.2.1.48). Catalysed by sucrase-isomaltase: SI; maltase-glucoamylase: MGAM2, MGAM; lysosomal alpha-glucosidase: GAA; neutral alpha-glucosidase C: GANC.
  D-Fructose => D-Fructose 6-phosphate. ATP + D-Fructose <=> ADP + D-Fructose 6-phosphate (R00760, EC 2.7.1.1). Catalysed by hexokinase: HK2, HK3, HKDC1, HK1.
  Isomaltose => D-Glucose. Isomaltose + H2O <=> alpha-D-Glucose + D-Glucose (R01718, EC 3.2.1.10). Catalysed by sucrase-isomaltase: SI.
  beta-D-Glucoside => D-Glucose. beta-D-Glucoside + H2O <=> D-Glucose + ROH (R03527, EC 3.2.1.21). Catalysed by beta-glucosidase: GBA3.

Other genes on the map
  PGM2 (100522261): phosphoglucomutase-2 [K15779; EC 5.4.2.2, 5.4.2.7]

Compounds on the reference map, across all species
UDP-glucose; D-Glucose; D-Fructose 6-phosphate; Sucrose; D-Glucose 6-phosphate; D-Fructose; D-Glucose 1-phosphate; Cellobiose; Maltose; Isomaltose; Starch; Dextran; GDP-glucose; ADP-glucose; CDP-glucose; beta-D-Glucose 1-phosphate; alpha,alpha'-Trehalose 6-phosphate; Amylose; Dextrin; Cellulose; beta-D-Glucoside; 1,3-beta-D-Glucan; Cyclomaltodextrin; alpha,alpha-Trehalose; alpha-D-Glucose 1,6-bisphosphate; Levanbiose; Cellodextrin; Maltodextrin; Sucrose 6'-phosphate; Maltose 6'-phosphate; (2,1-beta-D-Fructosyl)n; 6-Phospho-beta-D-glucosyl-(1,4)-D-glucose; 3-Ketosucrose; Levan; 1-alpha-D-[(1->4)-alpha-D-Glucosyl](n-1)-alpha-D-glucopyranoside; Sucrose 6-phosphate; alpha-Maltose 1-phosphate

Modules complete in this genome
  Glycogen biosynthesis, glucose-1P => glycogen/starch (M00854)

Related pathways
  Glycolysis / Gluconeogenesis; Amino sugar and nucleotide sugar metabolism
